# Protein biosynthesis > organelle machinery > plastidial ribosome > small ribosomal subunit proteome > component psRPS9

Organism: Petunia axillaris
Source: MapMan bin assignment (PLAZA 5.0)

Genes assigned to this bin (1):
- Peaxi162Scf02754g00014

Identifier: 17.7.2.2.9
Parent bin: Protein biosynthesis > organelle machinery > plastidial ribosome > small ribosomal subunit proteome
